Aminopropylcadaverine Biosynthesis (PW492168)

Organism: Campylobacter rectus RM3267
Category: Metabolic
Propagated by homology from PW002039

Proteins:
DNA primase

Genes in the diagram:
dnaG

Compounds and other labels in the diagram:
5'-Methylthioadenosine; Aminopropylcadaverine; Cadaverine; Carbon dioxide; Chorismate; Decarboxy-SAM; DNA primase; Hydrogen Ion; L-Lysine; Protein

Description:
Aminopropylcadaverine, a polyamine, is the final product of aminopropylcadaverine biosynthesis pathway. Polyamines are involved in protein synthesis, DNA and RNA related processes, as well as the facilitation of cell stress resistance and membrane integrity; therefore polyamines are essential for cell growth. In this pathway, L-lysine is produced by lysine biosynthesis, then lysine decarboxylase will convert L-lysine into cadaverine. In the final step, spermidine synthase will catalyze cadaverine and decarboxy-SAM to aminopropylcadaverine as well as 5'-Methylthioadenosine.